# RNA processing > organelle machinery > RNA modification > rRNA methylation > rRNA methyltransferase (CMAL)

Organism: Helianthus annuus
Source: MapMan bin assignment (PLAZA 5.0)

Genes assigned to this bin (2):
- HanXRQChr08g0214621
- HanXRQChr17g0538631

Identifier: 16.11.3.2.1
Parent bin: RNA processing > organelle machinery > RNA modification > rRNA methylation
